Transport, Outer Membrane Porin in Psychrobacter arcticus 273 4
Subsystem of EMBL GEMs Psychrobacter arcticus 273 4, a genome-scale metabolic model of Psychrobacter arcticus 273 4. It holds 59 reactions and 3 genes.
The model file names no subsystems; reactions are grouped by the subsystem or pathway that their identifiers have in BiGG, VMH, KEGG or MetaCyc, so a group may be only a fragment of its pathway.

1. Acetate transport via diffusion (extracellular to periplasm)
   Acetate [extracellular space] ⇌ Acetate [periplasm]
   Genes: WP_011279588.1 or WP_011279645.1

2. Arsenite transport via diffusion (extracellular to periplasm)
   Arsenite [extracellular space] ⇌ Arsenite [periplasm]

3. L-aspartate transport via diffusion (extracellular to periplasm)
   L-Aspartate [extracellular space] ⇌ L-Aspartate [periplasm]

4. Butyrate transport via diffusion (extracellular to periplasm)
   Butyrate (n-C4:0) [extracellular space] ⇌ Butyrate (n-C4:0) [periplasm]
   Genes: WP_011279588.1 or WP_011279645.1

5. Calcium (Ca+2) transport via diffusion (extracellular to periplasm), EC 3.6.3.8
   Calcium [extracellular space] ⇌ Calcium [periplasm]
   Genes: WP_011279588.1 or WP_011279645.1

6. Choline transport via diffusion (extracellular to periplasm)
   Choline [extracellular space] ⇌ Choline [periplasm]

7. Chloride (Cl-1) transport via diffusion (extracellular to periplasm)
   Chloride [extracellular space] ⇌ Chloride [periplasm]
   Genes: WP_011279588.1 or WP_011279645.1

8. CO2 transport via diffusion (extracellular to periplasm)
   CO2 [extracellular space] ⇌ CO2 [periplasm]
   Genes: WP_011279588.1 or WP_011279645.1

9. Copper (Cu+2) transport via diffusion (extracellular to periplasm)
   Cu2+ [extracellular space] ⇌ Cu2+ [periplasm]
   Genes: WP_011279588.1 or WP_011279645.1

10. Copper (Cu+1) transport via diffusion (extracellular to periplasm)
   Cu+ [extracellular space] ⇌ Cu+ [periplasm]
   Genes: WP_011279588.1 or WP_011279645.1

11. L-cysteine transport via diffusion (extracellular to periplasm)
   L-Cysteine [extracellular space] ⇌ L-Cysteine [periplasm]

12. D-arabinose transport via diffusion (extracellular to periplasm)
   D Arabinose [extracellular space] ⇌ D Arabinose [periplasm]

13. Decanoate transport via diffusion (extracellular to periplasm)
   Decanoate (n-C10:0) [extracellular space] ⇌ Decanoate (n-C10:0) [periplasm]

14. Ethanol transport via diffusion (extracellular to periplasm)
   Ethanol [extracellular space] ⇌ Ethanol [periplasm]
   Genes: WP_011279588.1 or WP_011279645.1

15. Iron (II) transport via diffusion (extracellular to periplasm)
   Fe2+ [extracellular space] ⇌ Fe2+ [periplasm]
   Genes: WP_011279588.1 or WP_011279645.1

16. Iron (III) transport via diffusion (extracellular to periplasm)
   Fe3+ [extracellular space] ⇌ Fe3+ [periplasm]
   Genes: WP_011279588.1 or WP_011279645.1

17. Formate transport via diffusion (extracellular to periplasm)
   Formate [extracellular space] ⇌ Formate [periplasm]
   Genes: WP_011279588.1 or WP_011279645.1

18. Glycero-3-phosphoethanolamine transport via diffusion (extracellular to periplasm)
   Sn-Glycero-3-phosphoethanolamine [extracellular space] ⇌ Sn-Glycero-3-phosphoethanolamine [periplasm]

19. Glycerophoglycerol transport via diffusion (extracellular to periplasm)
   Glycerophosphoglycerol [extracellular space] ⇌ Glycerophosphoglycerol [periplasm]

20. D-gluconate transport via diffusion (extracellular to periplasm)
   D-Gluconate [extracellular space] ⇌ D-Gluconate [periplasm]

21. D-glucuronat transport via diffusion (extracellular to periplasm)
   D-Glucuronate [extracellular space] ⇌ D-Glucuronate [periplasm]
   Genes: WP_011279588.1 or WP_011279645.1

22. Glycerol-3-phosphate transport via diffusion (extracellular to periplasm)
   Glycerol 3-phosphate [extracellular space] ⇌ Glycerol 3-phosphate [periplasm]

23. Glycolate transport via diffusion (extracellular to periplasm)
   Glycolate [extracellular space] ⇌ Glycolate [periplasm]

24. Glycerol transport via diffusion (extracellular to periplasm)
   Glycerol [extracellular space] ⇌ Glycerol [periplasm]
   Genes: WP_011279588.1 or WP_011279645.1

25. H2O transport via diffusion (extracellular to periplasm)
   H2O [extracellular space] ⇌ H2O [periplasm]
   Genes: WP_011279588.1 or WP_011279645.1 or WP_011280185.1 (can also be spontaneous)

26. Hydrogen transport via diffusion (extracellular to periplasm)
   H2 [extracellular space] ⇌ H2 [periplasm]
   Genes: WP_011279588.1 or WP_011279645.1

27. Proton transport via diffusion (extracellular to periplasm)
   H+ [extracellular space] ⇌ H+ [periplasm]
   Genes: WP_011279588.1 or WP_011279645.1

28. Hypoxanthine transport via diffusion (extracellular to periplasm)
   Hypoxanthine [extracellular space] ⇌ Hypoxanthine [periplasm]
   Genes: WP_011279588.1 or WP_011279645.1

29. L-isoleucine transport via diffusion (extracellular to periplasm)
   L-Isoleucine [extracellular space] ⇌ L-Isoleucine [periplasm]
   Genes: WP_011279588.1 or WP_011279645.1

30. Indole transport via diffusion (extracellular to periplasm)
   Indole [extracellular space] ⇌ Indole [periplasm]

31. Potassium transport via diffusion (extracellular to periplasm)
   Potassium [extracellular space] ⇌ Potassium [periplasm]
   Genes: WP_011279588.1 or WP_011279645.1

32. L-leucine transport via diffusion (extracellular to periplasm)
   L-Leucine [extracellular space] ⇌ L-Leucine [periplasm]
   Genes: WP_011279588.1 or WP_011279645.1

33. L-lactate transport via diffusion (extracellular to periplasm)
   L-Lactate [extracellular space] ⇌ L-Lactate [periplasm]

34. L-lysine transport via diffusion (extracellular to periplasm)
   L-Lysine [extracellular space] ⇌ L-Lysine [periplasm]
   Genes: WP_011279588.1 or WP_011279645.1

35. Methanol transport via diffusion (extracellular to periplasm)
   Methanol [extracellular space] ⇌ Methanol [periplasm]
   Genes: WP_011279588.1 or WP_011279645.1

36. Magnesium (Mg+2) transport via diffusion (extracellular to periplasm)
   Magnesium [extracellular space] ⇌ Magnesium [periplasm]
   Genes: WP_011279588.1 or WP_011279645.1

37. Manganese (Mn+2) transport via diffusion (extracellular to periplasm)
   Mn2+ [extracellular space] ⇌ Mn2+ [periplasm]
   Genes: WP_011279588.1 or WP_011279645.1

38. Molybdate transport via diffusion (extracellular to periplasm)
   Molybdate [extracellular space] ⇌ Molybdate [periplasm]
   Genes: WP_011279588.1 or WP_011279645.1

39. Nitrious oxide transport via diffusion (extracellular to periplasm)
   Nitrous oxide [extracellular space] ⇌ Nitrous oxide [periplasm]

40. Sodium transport via diffusion (extracellular to periplasm)
   Sodium [extracellular space] ⇌ Sodium [periplasm]
   Genes: WP_011279588.1 or WP_011279645.1

41. Ammonia transport via diffusion (extracellular to periplasm)
   Ammonium [extracellular space] ⇌ Ammonium [periplasm]
   Genes: WP_011279588.1 or WP_011279645.1 (can also be spontaneous)

42. Nickel transport via diffusion (extracellular to periplasm)
   Nickel [extracellular space] ⇌ Nickel [periplasm]
   Genes: WP_011279588.1 or WP_011279645.1

43. Nitrite transport via diffusion (extracellular to periplasm)
   Nitrite [extracellular space] ⇌ Nitrite [periplasm]
   Genes: WP_011279588.1 or WP_011279645.1

44. Nitrate transport via diffusion (extracellular to periplasm)
   Nitrate [extracellular space] ⇌ Nitrate [periplasm]
   Genes: WP_011279588.1 or WP_011279645.1

45. Octanoate transport via diffusion (extracellular to periplasm)
   Octanoate (n-C8:0) [extracellular space] ⇌ Octanoate (n-C8:0) [periplasm]

46. Phosphate transport via diffusion (extracellular to periplasm)
   Phosphate [extracellular space] ⇌ Phosphate [periplasm]
   Genes: WP_011279588.1 or WP_011279645.1

47. Propionate transport via diffusion
   Propionate (n-C3:0) [extracellular space] ⇌ Propionate (n-C3:0) [periplasm]
   Genes: WP_011279588.1 or WP_011279645.1

48. L-Prolinylglycine transport via diffusion (extracellular to periplasm)
   L-Prolinylglycine [extracellular space] ⇌ L-Prolinylglycine [periplasm]

49. L-proline transport via diffusion (extracellular to periplasm)
   L-Proline [extracellular space] ⇌ L-Proline [periplasm]

50. Pyruvate transport via diffusion (extracellular to periplasm)
   Pyruvate [extracellular space] ⇌ Pyruvate [periplasm]
   Genes: WP_011279588.1 or WP_011279645.1

51. Sulfite transport via diffusion (extracellular to periplasm)
   Sulfite [extracellular space] ⇌ Sulfite [periplasm]
   Genes: WP_011279588.1 or WP_011279645.1

52. Sulfate transport via diffusion (extracellular to periplasm)
   Sulfate [extracellular space] ⇌ Sulfate [periplasm]
   Genes: WP_011279588.1 or WP_011279645.1

53. Spermidine transport via diffusion (extracellular to periplasm)
   Spermidine [extracellular space] ⇌ Spermidine [periplasm]

54. Taurine transport via diffusion (extracellular to periplasm)
   Taurine [extracellular space] ⇌ Taurine [periplasm]
   Genes: WP_011279588.1 or WP_011279645.1

55. Trehalose transport via diffusion (extracellular to periplasm)
   Trehalose [extracellular space] ⇌ Trehalose [periplasm]

56. Thiosulfate transport via diffusion (extracellular to periplasm)
   Thiosulfate [extracellular space] ⇌ Thiosulfate [periplasm]
   Genes: WP_011279588.1 or WP_011279645.1

57. Uracil transport via diffusion (extracellular to periplasm)
   Uracil [extracellular space] ⇌ Uracil [periplasm]

58. L-valine transport via diffusion (extracellular to periplasm)
   L-Valine [extracellular space] ⇌ L-Valine [periplasm]
   Genes: WP_011279588.1 or WP_011279645.1

59. Zinc (Zn+2) transport via diffusion (extracellular to periplasm)
   Zinc [extracellular space] ⇌ Zinc [periplasm]
   Genes: WP_011279588.1 or WP_011279645.1